A KEGG organism pathway
Organism: Amycolatopsis japonica (Prokaryotes > Bacteria > Actinomycetota > Amycolatopsis)
Derived from the reference map by orthology, which does not show that the pathway is active here.

[Reaction sequence 1]
Step 1: D-Galactose <=> alpha-D-Galactose (R10619, EC 5.1.3.3). Catalysed by aldose 1-epimerase: AJAP_02945.
Step 2: alpha-D-Galactose => alpha-D-Galactose 1-phosphate. ATP + alpha-D-Galactose <=> ADP + alpha-D-Galactose 1-phosphate (R01092, EC 2.7.1.6). Catalysed by galactokinase: galK (AJAP_26935).
Step 3: alpha-D-Galactose 1-phosphate + UDP-glucose <=> UDP-alpha-D-galactose + D-Glucose 1-phosphate. UDP-glucose + alpha-D-Galactose 1-phosphate <=> D-Glucose 1-phosphate + UDP-alpha-D-galactose (R00955, EC 2.7.7.12). Catalysed by UDPglucose--hexose-1-phosphate uridylyltransferase: galT (AJAP_03535).
Step 4: UDP-alpha-D-galactose <=> UDP-glucose. UDP-glucose <=> UDP-alpha-D-galactose (R00291, EC 5.1.3.2). Catalysed by UDP-glucose 4-epimerase: AJAP_01070, galE (AJAP_26940), AJAP_37270.

[Reaction sequence 2]
Step 1: D-Galactonate => 2-Dehydro-3-deoxy-D-galactonate. D-Galactonate <=> 2-Dehydro-3-deoxy-D-galactonate + H2O (R03033, EC 4.2.1.6). Catalysed by galactonate dehydratase: dgoD (AJAP_12740).
Step 2: 2-Dehydro-3-deoxy-D-galactonate => 2-Dehydro-3-deoxy-6-phospho-D-galactonate. ATP + 2-Dehydro-3-deoxy-D-galactonate <=> ADP + 2-Dehydro-3-deoxy-6-phospho-D-galactonate (R03387, EC 2.7.1.58). Catalysed by 2-dehydro-3-deoxygalactonokinase: dgoK (AJAP_12730).
Step 3: 2-Dehydro-3-deoxy-6-phospho-D-galactonate => D-Glyceraldehyde 3-phosphate. 2-Dehydro-3-deoxy-6-phospho-D-galactonate <=> Pyruvate + D-Glyceraldehyde 3-phosphate (R01064, EC 4.1.2.21). Catalysed by 2-dehydro-3-deoxyphosphogalactonate aldolase: AJAP_12735.
Step 4: D-Glyceraldehyde 3-phosphate => 3-Phospho-D-glyceroyl phosphate. D-Glyceraldehyde 3-phosphate + Orthophosphate + NAD+ <=> 3-Phospho-D-glyceroyl phosphate + NADH + H+ (R01061, EC 1.2.1.12). Catalysed by glyceraldehyde 3-phosphate dehydrogenase (phosphorylating): gapA (AJAP_24865).
Step 5: 3-Phospho-D-glyceroyl phosphate => 3-Phospho-D-glycerate. ATP + 3-Phospho-D-glycerate <=> ADP + 3-Phospho-D-glyceroyl phosphate (R01512, EC 2.7.2.3). Catalysed by phosphoglycerate kinase: pgk (AJAP_24860).

[Further reactions]
UDP-alpha-D-galactose <=> UDP-alpha-D-galactofuranose (R00505, EC 5.4.99.9). Catalysed by UDP-galactopyranose mutase: glf (AJAP_01190).
D-Tagatose 6-phosphate <=> D-Tagatose 1,6-bisphosphate. D-Tagatose 6-phosphate + ATP <=> D-Tagatose 1,6-bisphosphate + ADP (R03236, EC 2.7.1.11). Catalysed by ATP-dependent phosphofructokinase / diphosphate-dependent phosphofructokinase: pfp (AJAP_26710).
D-Galactose <=> D-Tagatose (R13545, EC 5.3.1.4). Catalysed by L-arabinose isomerase: araA (AJAP_17335).
Lactose => alpha-D-Glucose + D-Galactose. Lactose + H2O <=> alpha-D-Glucose + D-Galactose (R01678, EC 3.2.1.23). Catalysed by beta-galactosidase: AJAP_17365.
alpha-D-Glucose <=> alpha-D-Glucose 6-phosphate. ATP + alpha-D-Glucose <=> ADP + alpha-D-Glucose 6-phosphate (R01786, EC 2.7.1.2). Catalysed by glucokinase: AJAP_26750, AJAP_31010.
Galactan => D-Galactose. Galactan + H2O <=> D-Galactose + Galactan (R01105, EC 3.2.1.23). Catalysed by beta-galactosidase: AJAP_17365; beta-galactosidase: lacZ (AJAP_17620).
alpha-D-Galactosyl-(1->3)-1D-myo-inositol <=> D-Galactose + myo-Inositol. alpha-D-Galactosyl-(1->3)-1D-myo-inositol + H2O <=> myo-Inositol + D-Galactose (R01194, EC 3.2.1.22). Catalysed by alpha-galactosidase: AJAP_05700, galA (AJAP_20810), AJAP_23110.
Raffinose => Sucrose. Raffinose + H2O <=> D-Galactose + Sucrose (R01103, EC 3.2.1.22). Catalysed by alpha-galactosidase: AJAP_05700, galA, AJAP_23110.
Sucrose => D-Glucose + D-Fructose. Sucrose + H2O <=> D-Fructose + D-Glucose (R00801, EC 3.2.1.20). Catalysed by alpha-glucosidase: AJAP_13575, AJAP_21635, AJAP_29950.
Melibiose => D-Galactose + D-Glucose. Melibiose + H2O <=> D-Galactose + D-Glucose (R01101, EC 3.2.1.22). Catalysed by alpha-galactosidase: AJAP_05700, galA, AJAP_23110.
Stachyose => D-Galactose + Raffinose. Stachyose + H2O <=> Raffinose + D-Galactose (R03634, EC 3.2.1.22). Catalysed by alpha-galactosidase: AJAP_05700, galA, AJAP_23110.
D-Gal alpha 1->6D-Gal alpha 1->6D-Glucose => Melibiose + D-Galactose. D-Gal alpha 1->6D-Gal alpha 1->6D-Glucose + H2O <=> D-Galactose + Melibiose (R05549, EC 3.2.1.22). Catalysed by alpha-galactosidase: AJAP_05700, galA, AJAP_23110.
D-Glucose 1-phosphate <=> UDP-glucose. UTP + D-Glucose 1-phosphate <=> Diphosphate + UDP-glucose (R00289, EC 2.7.7.9). Catalysed by UTP--glucose-1-phosphate uridylyltransferase: AJAP_03770.
3-beta-D-Galactosyl-sn-glycerol <=> Glycerol + D-Galactose. 3-beta-D-Galactosyl-sn-glycerol + H2O <=> D-Galactose + Glycerol (R01104, EC 3.2.1.22). Catalysed by alpha-galactosidase: AJAP_05700, galA, AJAP_23110.
Epimelibiose <=> D-Mannose + D-Galactose. Epimelibiose + H2O <=> D-Mannose + D-Galactose (R01329, EC 3.2.1.22). Catalysed by alpha-galactosidase: AJAP_05700, galA, AJAP_23110.
Melibiitol <=> D-Sorbitol + D-Galactose. Melibiitol + H2O <=> D-Sorbitol + D-Galactose (R02926, EC 3.2.1.22). Catalysed by alpha-galactosidase: AJAP_05700, galA, AJAP_23110.

This pathway is Galactose metabolism - Amycolatopsis japonica.
KEGG pathway aja00052
Class: Metabolism > Carbohydrate metabolism

[Modules complete in this genome]
Galactonate degradation, De Ley-Doudoroff pathway, galactonate => glycerate-3P (M00552)
Galactose degradation, Leloir pathway, galactose => alpha-D-glucose-1P (M00632)
UDP-Gal biosynthesis, Gal => UDP-Gal (M00554)
UDP-Galf biosynthesis, UDP-Glc => UDP-Galf (M01004)
